A KEGG organism pathway
Organism: Microbacterium sediminis (Prokaryotes > Bacteria > Actinomycetota > Microbacterium)
Derived from the reference map by orthology, which does not show that the pathway is active here.

Reaction sequence 1
1) 3-Phospho-D-glycerate => 3-Phosphonooxypyruvate. 3-Phospho-D-glycerate + NAD+ <=> 3-Phosphonooxypyruvate + NADH + H+ (R01513, EC 1.1.1.95). Catalysed by D-3-phosphoglycerate dehydrogenase / 2-oxoglutarate reductase: E3O41_04325, E3O41_08035.
2) 3-Phosphonooxypyruvate => O-Phospho-L-serine. O-Phospho-L-serine + 2-Oxoglutarate <=> 3-Phosphonooxypyruvate + L-Glutamate (R04173, EC 2.6.1.52). Catalysed by phosphoserine aminotransferase: E3O41_03155.
3) O-Phospho-L-serine => L-Serine. O-Phospho-L-serine + H2O <=> L-Serine + Orthophosphate (R00582, EC 3.1.3.3). Catalysed by phosphoserine phosphatase: serB (E3O41_08670).

Reaction sequence 2
1) 5-Amino-6-(1-D-ribitylamino)uracil => 5-Amino-5-(4-hydroxybenzyl)-6-(D-ribitylimino)-5,6-dihydrouracil. 5-Amino-6-(1-D-ribitylamino)uracil + L-Tyrosine + S-Adenosyl-L-methionine <=> 5-Amino-5-(4-hydroxybenzyl)-6-(D-ribitylimino)-5,6-dihydrouracil + Iminoglycine + L-Methionine + 5'-Deoxyadenosine (R12161, EC 2.5.1.147). Catalysed by FO synthase: cofG (E3O41_12525).
2) 5-Amino-5-(4-hydroxybenzyl)-6-(D-ribitylimino)-5,6-dihydrouracil => 7,8-Didemethyl-8-hydroxy-5-deazariboflavin. 5-Amino-5-(4-hydroxybenzyl)-6-(D-ribitylimino)-5,6-dihydrouracil + S-Adenosyl-L-methionine <=> 7,8-Didemethyl-8-hydroxy-5-deazariboflavin + Ammonia + L-Methionine + 5'-Deoxyadenosine (R12162, EC 4.3.1.32). Catalysed by FO synthase: cofG.
3) New starting compound: (2S)-2-Phospholactate => (2S)-Lactyl-2-diphospho-5'-guanosine. (2S)-2-Phospholactate + GTP <=> (2S)-Lactyl-2-diphospho-5'-guanosine + Diphosphate (R09397, EC 2.7.7.68). Catalysed by 2-phospho-L-lactate/phosphoenolpyruvate guanylyltransferase: E3O41_12540.
4) (2S)-Lactyl-2-diphospho-5'-guanosine + 7,8-Didemethyl-8-hydroxy-5-deazariboflavin => Coenzyme F420-0. 7,8-Didemethyl-8-hydroxy-5-deazariboflavin + (2S)-Lactyl-2-diphospho-5'-guanosine <=> Coenzyme F420-0 + GMP (R09398, EC 2.7.8.28). Catalysed by LPPG:FO 2-phospho-L-lactate transferase: cofD (E3O41_07825).
5) Coenzyme F420-0 => Coenzyme F420-1. Coenzyme F420-0 + GTP + L-Glutamate <=> Coenzyme F420-1 + GDP + Orthophosphate (R09399, EC 6.3.2.31). Catalysed by coenzyme F420-0:L-glutamate ligase / coenzyme F420-1:gamma-L-glutamate ligase: cofE (E3O41_12430).
6) Coenzyme F420-1 => Coenzyme F420. Coenzyme F420-1 + GTP + L-Glutamate <=> Coenzyme F420 + GDP + Orthophosphate (R09400, EC 6.3.2.34). Catalysed by coenzyme F420-0:L-glutamate ligase / coenzyme F420-1:gamma-L-glutamate ligase: cofE.

Reaction sequence 3 (genes listed for only part of it)
1) D-Ribulose 5-phosphate + Formaldehyde => D-arabino-Hex-3-ulose 6-phosphate. Reaction R05338. No gene is listed for this step.
2) D-arabino-Hex-3-ulose 6-phosphate => D-Fructose 6-phosphate. Reaction R05339. No gene is listed for this step.
3) D-Fructose 6-phosphate => D-Fructose 1,6-bisphosphate. ATP + D-Fructose 6-phosphate <=> ADP + D-Fructose 1,6-bisphosphate (R00756, EC 2.7.1.11). Catalysed by ATP-dependent phosphofructokinase / diphosphate-dependent phosphofructokinase: E3O41_04350.
4) D-Fructose 1,6-bisphosphate <=> D-Glyceraldehyde 3-phosphate. D-Fructose 1,6-bisphosphate <=> Glycerone phosphate + D-Glyceraldehyde 3-phosphate (R01068, EC 4.1.2.13). Catalysed by fructose-bisphosphate aldolase, class II: fbaA (E3O41_05315).

Further reactions
- Glycine => L-Serine. 5,10-Methylenetetrahydrofolate + Glycine + H2O <=> Tetrahydrofolate + L-Serine (R00945, EC 2.1.2.1). Catalysed by glycine hydroxymethyltransferase: E3O41_10525.
- 2-Phospho-D-glycerate <=> Phosphoenolpyruvate. 2-Phospho-D-glycerate <=> Phosphoenolpyruvate + H2O (R00658, EC 4.2.1.11). Catalysed by enolase 1/2/3: E3O41_04810.
- Oxaloacetate => (S)-Malate. (S)-Malate + NAD+ <=> Oxaloacetate + NADH + H+ (R00342, EC 1.1.1.37). Catalysed by malate dehydrogenase: E3O41_10540.
- Acetate <=> Acetyl phosphate. ATP + Acetate <=> ADP + Acetyl phosphate (R00315, EC 2.7.2.1). Catalysed by acetate kinase: E3O41_03005.
- Acetyl phosphate <=> Acetyl-CoA. Acetyl-CoA + Orthophosphate <=> CoA + Acetyl phosphate (R00230, EC 2.3.1.8). Catalysed by phosphate acetyltransferase: E3O41_03000.
- Acetate <=> Acetyl-CoA. ATP + Acetate + CoA <=> AMP + Diphosphate + Acetyl-CoA (R00235, EC 6.2.1.1). Catalysed by acetyl-CoA synthetase: E3O41_01025, acs (E3O41_09990).
- (2R)-O-Phospho-3-sulfolactate => (2R)-3-Sulfolactate. (2R)-O-Phospho-3-sulfolactate + H2O <=> (2R)-3-Sulfolactate + Orthophosphate (R05789, EC 3.1.3.71). Catalysed by 2-phosphosulfolactate phosphatase: E3O41_11795.
- (2R)-3-Sulfolactate => 3-Sulfopyruvate. (2R)-3-Sulfolactate + NAD+ <=> 3-Sulfopyruvate + NADH + H+ (R07136, EC 1.1.1.37). Catalysed by malate dehydrogenase: E3O41_10540.
- D-Fructose 1,6-bisphosphate => D-Fructose 6-phosphate. D-Fructose 1,6-bisphosphate + H2O <=> D-Fructose 6-phosphate + Orthophosphate (R00762, EC 3.1.3.11). Catalysed by fructose-1,6-bisphosphatase II: glpX (E3O41_05320).
- L-Serine => 5,10-Methylenetetrahydromethanopterin. L-Serine + 5,6,7,8-Tetrahydromethanopterin <=> 5,10-Methylenetetrahydromethanopterin + Glycine + H2O (R09099, EC 2.1.2.1). Catalysed by glycine hydroxymethyltransferase: E3O41_10525.
- 2-Phospho-D-glycerate <=> 3-Phospho-D-glycerate (R01518, EC 5.4.2.11). Catalysed by 2,3-bisphosphoglycerate-dependent phosphoglycerate mutase: E3O41_10265.
- Phosphoenolpyruvate => Enolpyruvoyl-2-diphospho-5'-guanosine. Phosphoenolpyruvate + GTP <=> Enolpyruvoyl-2-diphospho-5'-guanosine + Diphosphate (R12646, EC 2.7.7.105). Catalysed by 2-phospho-L-lactate/phosphoenolpyruvate guanylyltransferase: E3O41_12540.
- Enolpyruvoyl-2-diphospho-5'-guanosine + 7,8-Didemethyl-8-hydroxy-5-deazariboflavin => Dehydro coenzyme F420-0. Enolpyruvoyl-2-diphospho-5'-guanosine + 7,8-Didemethyl-8-hydroxy-5-deazariboflavin <=> GMP + Dehydro coenzyme F420-0 (R12648, EC 2.7.8.28). Catalysed by LPPG:FO 2-phospho-L-lactate transferase: cofD.

Compounds on the reference map, across all species
CO2; Pyruvate; Acetyl-CoA; Acetate; Oxaloacetate; Glycine; Glyoxylate; Formate; L-Serine; Formaldehyde; Phosphoenolpyruvate; L-Tyrosine; D-Fructose 6-phosphate; Tetrahydrofolate; Glycerone phosphate; D-Glyceraldehyde 3-phosphate; Methanol; 5,10-Methylenetetrahydrofolate; (S)-Malate; Hydroxypyruvate; Glycerone; 3-Phospho-D-glycerate; D-Ribulose 5-phosphate; Methylamine; Acetyl phosphate; D-Xylulose 5-phosphate; CO; D-Glycerate; 2-Oxoadipate; D-Fructose 1,6-bisphosphate; Tyramine; Dimethylamine; Trimethylamine; Sulfoacetaldehyde; 2-Phospho-D-glycerate; Methanofuran; Coenzyme F420; Formylmethanofuran; O-Phospho-L-serine; S-Formylglutathione; N-Methyl-L-glutamate; Reduced coenzyme F420; Trimethylamine N-oxide; 5,6,7,8-Tetrahydromethanopterin; 5-Formyl-5,6,7,8-tetrahydromethanopterin; Methane; 3-Phosphonooxypyruvate; Coenzyme M; 2-(Methylthio)ethanesulfonate; 5,10-Methenyltetrahydromethanopterin; L-Malyl-CoA; 5,10-Methylenetetrahydromethanopterin; 5-Methyl-5,6,7,8-tetrahydromethanopterin; Coenzyme B; 5-Amino-6-(1-D-ribitylamino)uracil; Coenzyme M 7-mercaptoheptanoylthreonine-phosphate heterodisulfide; 3-Sulfopyruvate; D-arabino-Hex-3-ulose 6-phosphate; (2R)-O-Phospho-3-sulfolactate; (2R)-3-Sulfolactate; S-(Hydroxymethyl)glutathione; (R)-(Homo)2-citrate; 2-Oxopimelate; 2-Oxosuberate; 7-Oxoheptanoic acid; 7-Mercaptoheptanoic acid; 7-Mercaptoheptanoylthreonine; (-)-threo-Iso(homo)2-citrate; (R)-(Homo)3-citrate; (-)-threo-Iso(homo)3-citrate; 5-Methyl-H4SPT; Tetrahydrosarcinapterin; Coenzyme F420-3; Coenzyme F420-1; Coenzyme F420-0; 7,8-Didemethyl-8-hydroxy-5-deazariboflavin; (2S)-Lactyl-2-diphospho-5'-guanosine; (2S)-2-Phospholactate; cis-(Homo)2-aconitate; cis-(Homo)3-aconitate; gamma-Glutamyltyramine; (5-Formylfuran-3-yl)methyl phosphate; [5-(Aminomethyl)furan-3-yl]methyl phosphate; [5-(Aminomethyl)furan-3-yl]methyl diphosphate; (4-{4-[2-(gamma-L-Glutamylamino)ethyl]phenoxymethyl}furan-2-yl)methanamine; 5-Amino-5-(4-hydroxybenzyl)-6-(D-ribitylimino)-5,6-dihydrouracil; Dehydro coenzyme F420-0; Enolpyruvoyl-2-diphospho-5'-guanosine

The pathway described above: Methane metabolism - Microbacterium sediminis
KEGG pathway msed00680
Class: Metabolism > Energy metabolism

Methane is metabolized principally by methanotrophs and methanogens in the global carbon cycle. Methanotrophs consume methane as the only source of carbon, while methanogens produce methane as a metabolic byproduct. Methylotrophs, which are microorganisms that can obtain energy for growth by oxidizing one-carbon compounds, such as methanol and methane, are situated between methanotrophs and methanogens. Methanogens can obtain energy for growth by converting a limited number of substrates to methane under anaerobic conditions. Three types of methanogenic pathways are known: CO2 to methane, methanol to methane, and acetate to methane. Methanogens use 2-mercaptoethanesulfonate (CoM; coenzyme M) as the terminal methyl carrier in methanogenesis and have four enzymes for CoM biosynthesis. Coenzyme B-Coenzyme M heterodisulfide reductase (Hdr), requiring for the final reaction steps of methanogenic pathway, is divided into two types: cytoplasmic HdrABC in most methanogens and membrane-bound HdrED in Methanosarcina species. In methanotrophs and methyltrophs methane is oxidized to form formaldehyde, which is at the diverging point for further oxidation to CO2 for energy source and assimilation for biosynthesis. There are three pathways that convert formaldehyde to C2 or C3 compounds: serine pathway, ribulose monophosphate pathway, and xylulose monophosphate pathway. The first two pathways are found in prokaryotes and the third is found in yeast. As a special case of methylotrophs, various amines can be used as carbon sources in trimethylamine metabolism.

Modules complete in this genome
- Serine biosynthesis, glycerate-3P => serine (M00020)

Related pathways
- Glycolysis / Gluconeogenesis; Pentose phosphate pathway; Glycine, serine and threonine metabolism; Lysine biosynthesis; Glyoxylate and dicarboxylate metabolism; Other carbon fixation pathways; Riboflavin metabolism; Folate biosynthesis; Nitrogen metabolism; Sulfur metabolism
